Fatty acid beta-oxidation in Pseudarthrobacter enclensis

Class: Lipid metabolism. Proteins placed by automatic annotation (unreviewed entries).

Member: 3-hydroxyacyl-CoA dehydrogenase (EC 1.1.1.35). Genes: AS031_05345 (A0A0V8IS63)
  a (3S)-3-hydroxyacyl-CoA + NAD(+) = a 3-oxoacyl-CoA + NADH + H(+) [RHEA:22432]
